UDP-N-acetyl-alpha-D-glucosamine biosynthesis in Parafrankia irregularis

Class: Nucleotide-sugar biosynthesis. Proteins placed by automatic annotation (unreviewed entries).

Sub-pathway: UDP-N-acetyl-alpha-D-glucosamine from N-acetyl-alpha-D-glucosamine 1-phosphate
Step 1 of 1: UDP-N-acetylglucosamine diphosphorylase (EC 2.7.7.23); glucosamine-1-phosphate N-acetyltransferase (EC 2.3.1.157). Genes: glmU (Ga0074812_121133, A0A0S4QTD4)
  N-acetyl-alpha-D-glucosamine 1-phosphate + UTP + H(+) = UDP-N-acetyl-alpha-D-glucosamine + diphosphate [RHEA:13509]
  alpha-D-glucosamine 1-phosphate + acetyl-CoA = N-acetyl-alpha-D-glucosamine 1-phosphate + CoA + H(+) [RHEA:13725]
